# DNA damage response > mismatch repair (MMR) > MSH2-x mismatch repair heterodimer components > component MSH6

Organism: Oropetium thomaeum
Source: MapMan bin assignment (PLAZA 5.0)

Genes assigned to this bin (1):
- Ot_Chr2_gn33114

Identifier: 14.7.1.3
Parent bin: DNA damage response > mismatch repair (MMR) > MSH2-x mismatch repair heterodimer components
